Pathway: Quorum sensing - Porphyromonas somerae
KEGG pathway psoe02024
Organism: Porphyromonas somerae (Prokaryotes > Bacteria > Bacteroidota > Porphyromonas)
Genes are placed on KEGG's reference pathway by orthology. The organism may not use every step.
Class: Cellular Processes > Cellular community - prokaryotes

Quorum sensing (QS) is a regulatory system that allows bacteria to share information about cell density and adjust gene expression accordingly. All QS bacteria produce and release chemical signal molecules called autoinducers (AIs) that increase in concentration as a function of cell density. The most commonly studied AIs belong to one of the following three categories: acylated homoserine lactones, also referred to as AI-1, used by Gram-negative bacteria; peptide signals, used by Gram-positive bacteria; and AI-2, used by both Gram-negative and Gram-positive bacteria. QS can be divided into at least 4 steps: production of AIs by the bacterial cell; release of AIs, either actively or passively, into the surrounding environment; recognition of AIs by specific receptors; and leading to changes in gene regulation once they exceed a threshold concentration. The processes controlled by QS include virulence, competence, conjugation, antibiotic production, motility, sporulation, and biofilm formation.

[Genes]
CE91St14_17690: long-chain-fatty-acid--CoA ligase [K01897; EC 6.2.1.3]
CE91St14_17810: long-chain-fatty-acid--CoA ligase [K01897; EC 6.2.1.3]
CE91St14_20220: long-chain-fatty-acid--CoA ligase [K01897; EC 6.2.1.3]
CE91St14_10890: riboflavin biosynthesis protein RibD [K11752; EC 3.5.4.26, 1.1.1.193]
CE91St14_20920: hypothetical protein [K11031]
yidC (CE91St14_12360): membrane protein insertase YidC [K03217]
CE91St14_00020: protein translocase subunit SecDF [K12257]
CE91St14_21230: hypothetical protein [K03073]
CE91St14_14420: preprotein translocase subunit SecG [K03075]
secY (CE91St14_21580): protein translocase subunit SecY [K03076]
YajC (CE91St14_10910): preprotein translocase subunit YajC [K03210]
secA (CE91St14_14120): protein translocase subunit SecA [K03070; EC 7.4.2.8]
ftsY (CE91St14_11410): signal recognition particle receptor FtsY [K03110]
ffh (CE91St14_05050): signal recognition particle protein [K03106; EC 3.6.5.4]
